PlantSEED subsystem: Acetyl-CoA biosynthesis

Organism: Medicago truncatula. PlantSEED functional roles with their genes and reactions; genes were assigned by protein similarity to curated Arabidopsis enzymes.

ATP-citrate (pro-S-)-lyase, subunit 1 (EC 2.3.3.8)
  genes: Medtr2g062920.2, Medtr5g033920.2
  ATP + CoA + Citrate <=> ADP + Phosphate + Acetyl-CoA + Oxaloacetate
ATP-citrate (pro-S-)-lyase, subunit 2 (EC 2.3.3.8)
  genes: Medtr2g034090.1
  ATP + CoA + Citrate <=> ADP + Phosphate + Acetyl-CoA + Oxaloacetate
Dihydrolipoamide acetyltransferase component of pyruvate dehydrogenase complex (EC 2.3.1.12)
  genes: Medtr1g091037.2, Medtr8g018770.1, Medtr1g111140.1, Medtr1g096240.1
  NAD + CoA + Pyruvate <=> NADH + CO2 + Acetyl-CoA
Dihydrolipoamide dehydrogenase of pyruvate dehydrogenase complex (EC 1.8.1.4)
  genes: Medtr4g121880.1, Medtr2g034580.2
  NAD + CoA + Pyruvate <=> NADH + CO2 + Acetyl-CoA
Pyruvate dehydrogenase E1 component alpha subunit (EC 1.2.4.1)
  genes: Medtr5g036600.1, Medtr8g062670.1, Medtr8g024310.1
  NAD + CoA + Pyruvate <=> NADH + CO2 + Acetyl-CoA
Pyruvate dehydrogenase E1 component beta subunit (EC 1.2.4.1)
  genes: Medtr7g005380.2, Medtr7g009290.1, Medtr7g009250.1, Medtr3g076630.1
  NAD + CoA + Pyruvate <=> NADH + CO2 + Acetyl-CoA
Acetyl-coenzyme A synthetase (EC 6.2.1.1)
  genes: Medtr7g084850.1
  ATP + CoA + Acetate <=> PPi + AMP + Acetyl-CoA
L-lactate dehydrogenase (EC 1.1.1.27)
  genes: Medtr5g012390.1, Medtr4g101130.1
  NAD + L-Lactate <=> NADH + Pyruvate + H+
Pyruvate decarboxylase (EC 4.1.1.1)
  genes: Medtr5g046620.1, Medtr7g069540.1, Medtr5g046610.1, Medtr2g009330.1, Medtr7g069500.1, Medtr2g015560.1, Medtr1g011530.1, Medtr4g017200.1, Medtr4g017210.1
  Pyruvate + H+ => CO2 + Acetaldehyde
Aldehyde dehydrogenase (EC 1.2.1.3)
  genes: Medtr1690s0010.1, Medtr3g078170.1, Medtr4g107040.1, Medtr8g064170.1, Medtr2g042330.1, Medtr4g065040.1, Medtr8g076480.1, Medtr2g097950.1, Medtr3g088150.1, Medtr1g029840.2, Medtr8g094600.1
  H2O + NAD + Acetaldehyde => NADH + Acetate + 2 H+
Alcohol dehydrogenase (EC 1.1.1.1)
  genes: Medtr2g009820.1, Medtr2g009810.1, Medtr8g092630.1, Medtr1g025950.1, Medtr1g107425.1, Medtr5g031430.1, Medtr5g031305.1, Medtr5g031210.1, Medtr5g031190.1, Medtr5g031300.1, Medtr5g031230.1, Medtr4g115300.1, Medtr5g031390.1, Medtr5g031360.1, Medtr5g031310.1, Medtr5g031250.1, Medtr8g068190.1, Medtr5g031180.1, Medtr3g089970.2, Medtr3g089940.1, Medtr3g089977.1
  NAD + Ethanol <=> NADH + H+ + Acetaldehyde
Acetolactate synthase large subunit (EC 2.2.1.6)
  genes: Medtr3g099190.1, Medtr2g013120.1, Medtr2g027220.1
  2 Pyruvate + H+ => CO2 + (S)-2-Acetolactate
  Pyruvate + H+ + 2-Oxobutyrate => CO2 + 2-Aceto-2-hydroxybutanoate
Acetolactate synthase small subunit (EC 2.2.1.6)
  genes: Medtr8g088600.1
  2 Pyruvate + H+ => CO2 + (S)-2-Acetolactate
  Pyruvate + H+ + 2-Oxobutyrate => CO2 + 2-Aceto-2-hydroxybutanoate

Class: Central Carbon

MetaCyc pathways covered: acetyl-CoA biosynthesis III (from citrate); pyruvate fermentation to lactate; pyruvate fermentation to ethanol II